A KEGG organism pathway
Organism: Bos taurus (cow) (Eukaryotes > Animals > Mammals > Artiodactyla)
Genes are placed on KEGG's reference pathway by orthology. The organism may not use every step.

[Interactions and regulation (reference wiring, genes placed by orthology)]
  INS activates INSR.
  INSR activates IRS1 group (IRS1, IRS2, IRS3, IRS4).
  IRS1 group activates PIK3CA group (PIK3CA, PIK3CD, PIK3CB, PIK3CG, PIK3R1, PIK3R2, PIK3R3, PIK3R5).
  PIK3CA group activates Phosphatidylinositol-3,4,5-trisphosphate.
  Phosphatidylinositol-3,4,5-trisphosphate activates AKT3/AKT1/AKT2.
  AKT3/AKT1/AKT2 activates ADCY1 group (ADCY1, ADCY2, ADCY3, ADCY4, ADCY5, ADCY6, ADCY7, ADCY8, ADCY9).
  AKT3/AKT1/AKT2 inhibits FOXO1/FOXO3 by phosphorylation.
  AKT3/AKT1/AKT2 activates MTOR/RPTOR/AKT1S1 by phosphorylation.
  AKT3/AKT1/AKT2 indirectly activates PRKAA2 group (PRKAA2, PRKAA1, PRKAB2, PRKAB1, PRKAG1, PRKAG2, PRKAG3).
  ADCY1 group activates 3',5'-Cyclic AMP.
  3',5'-Cyclic AMP activates PRKACA/PRKACB/PRKX.
  PRKACA/PRKACB/PRKX inhibits FOXO1/FOXO3 by phosphorylation.
  FOXO1/FOXO3 induces expression of SOD2, CAT and ATG5.
  PRKAA2 group inhibits MTOR/RPTOR/AKT1S1.
  MTOR/RPTOR/AKT1S1 activates RPS6KB1/RPS6KB2 by phosphorylation.
  IGF1 activates IGF1R.
  IGF1R activates HRAS group (HRAS, KRAS, NRAS, 100847184 [HRAS]).
  HRAS group activates PIK3CA group.
  INS/IGF1 activates IGF1R.
  IGF1R activates IRS1 and PIK3CA group.
  IRS1 activates PIK3CA group.
  AKT3/AKT1/AKT2 inhibits FOXO3 by phosphorylation.
  AKT3/AKT1/AKT2 activates MTOR/RPTOR by phosphorylation.
  FOXO3 induces expression of SOD2/SOD1 and HSPA8 group (HSPA8, HSPA1A, HSPA6, HSPA1L, CRYAB).
  MTOR/RPTOR activates RPS6KB1/RPS6KB2 by phosphorylation.
  MTOR/RPTOR inhibits EIF4EBP2.
  EIF4EBP2 induces expression of SOD2/SOD1 and HSPA8 group.
  SIRT1 activates FOXO1/FOXO3.
  PRKAA2 group inhibits MTOR/RPTOR.
  HDAC1/HDAC2 indirectly inhibits SIRT1.
  INSR activates IRS1 and PIK3CD group (PIK3CA, PIK3CD, PIK3CB, PIK3CG).
  IRS1 activates PIK3CD group.
  PIK3CD group activates Phosphatidylinositol-3,4,5-trisphosphate.
  RPS6KB1/RPS6KB2 inhibits FOXA2.
  FOXA2 induces expression of SOD2 and CAT.
  FOXO3 induces expression of SOD2 and CAT.
  SIRT1 activates FOXO3.

[Genes]
  PIK3CA (282306): phosphatidylinositol 4,5-bisphosphate 3-kinase catalytic subunit alpha isoform [K00922; EC 2.7.1.153]
  PIK3CD (504531): phosphatidylinositol 4,5-bisphosphate 3-kinase catalytic subunit delta isoform [K00922; EC 2.7.1.153]
  PIK3CB (517948): phosphatidylinositol 4,5-bisphosphate 3-kinase catalytic subunit beta isoform [K00922; EC 2.7.1.153]
  PIK3CG (530001): phosphatidylinositol 4,5-bisphosphate 3-kinase catalytic subunit gamma isoform [K00922; EC 2.7.1.153]
  PIK3R1 (282307): phosphatidylinositol 3-kinase regulatory subunit alpha [K02649]
  PIK3R2 (282308): phosphatidylinositol 3-kinase regulatory subunit beta [K02649]
  PIK3R3 (286865): phosphatidylinositol 3-kinase regulatory subunit gamma [K02649]
  PIK3R5 (614838): phosphoinositide 3-kinase regulatory subunit 5 isoform X3 [K02649]
  HRAS (100298939): GTPase HRas isoform 1 [K02833]
  100847184: GTPase HRas-like [K02833]
  HSPA8 (281831): heat shock cognate 71 kDa protein [K03283]
  HSPA1A (282254): heat shock 70 kDa protein 1B [K03283]
  HSPA6 (539835): heat shock 70 kDa protein 6 [K03283]
  HSPA1L (540190): heat shock 70 kDa protein 1-like [K03283]
  CLPB (520639): ATP-dependent Clp protease ATP-binding subunit ClpB [K03695]
  CAT (531682): catalase [K03781; EC 1.11.1.6]
  PRKACA (282322): cAMP-dependent protein kinase catalytic subunit alpha [K04345; EC 2.7.11.11]
  PRKACB (282323): cAMP-dependent protein kinase catalytic subunit beta [K04345; EC 2.7.11.11]
  PRKX (505773): protein kinase, X-linked [K04345; EC 2.7.11.11]
  AKT3 (100137872): RAC-gamma serine/threonine-protein kinase [K04456; EC 2.7.11.1]
  AKT1 (280991): RAC-alpha serine/threonine-protein kinase [K04456; EC 2.7.11.1]
  AKT2 (534923): RAC-beta serine/threonine-protein kinase [K04456; EC 2.7.11.1]
  INS (280829): insulin preproprotein [K04526]
  INSR (408017): insulin receptor isoform X1 [K04527; EC 2.7.10.1]
  SOD2 (281496): superoxide dismutase [Mn], mitochondrial precursor [K04564; EC 1.15.1.1]
  SOD1 (281495): superoxide dismutase [Cu-Zn] [K04565; EC 1.15.1.1]
  RPS6KB1 (404181): ribosomal protein S6 kinase beta-1 [K04688; EC 2.7.11.1]
  RPS6KB2 (506083): ribosomal protein S6 kinase beta-2 [K04688; EC 2.7.11.1]
  IGF1R (281848): insulin-like growth factor 1 receptor precursor [K05087; EC 2.7.10.1]
  IGF1 (281239): insulin-like growth factor I preproprotein [K05459]
  HDAC1 (404126): histone deacetylase 1 [K06067; EC 3.5.1.98]
  HDAC2 (407223): histone deacetylase 2 [K06067; EC 3.5.1.98]
  IRS2 (100300012): insulin receptor substrate 2 [K07187]
  PRKAA2 (538954): 5'-AMP-activated protein kinase catalytic subunit alpha-2 [K07198; EC 2.7.11.31]
  PRKAA1 (540404): 5'-AMP-activated protein kinase catalytic subunit alpha-1 [K07198; EC 2.7.11.31]
  PRKAB2 (512665): 5'-AMP-activated protein kinase subunit beta-2 [K07199]
  PRKAB1 (534107): 5'-AMP-activated protein kinase subunit beta-1 [K07199]
  PRKAG1 (282324): 5'-AMP-activated protein kinase subunit gamma-1 [K07200]
  PRKAG2 (504219): 5'-AMP-activated protein kinase subunit gamma-2 isoform X1 [K07200]
  PRKAG3 (511961): 5'-AMP-activated protein kinase subunit gamma-3 isoform 1 [K07200]
  FOXO1 (506618): forkhead box protein O1 [K07201]
  MTOR (100139219): serine/threonine-protein kinase mTOR [K07203; EC 2.7.11.1]
  RPTOR (507056): regulatory-associated protein of mTOR [K07204]
  KRAS (541140): GTPase KRas [K07827]
  NRAS (506322): GTPase NRas [K07828]
  FOXA2 (101906272): hepatocyte nuclear factor 3-beta [K08035]
  ADCY1 (281601): adenylate cyclase type 1 [K08041; EC 4.6.1.1]
  ADCY2 (510708): adenylate cyclase type 2 [K08042; EC 4.6.1.1]
  ADCY3 (535603): adenylate cyclase type 3 [K08043; EC 4.6.1.1]
  ADCY4 (788151): adenylate cyclase type 4 [K08044; EC 4.6.1.1]
  ADCY5 (505740): adenylate cyclase type 5 [K08045; EC 4.6.1.1]
  ADCY6 (509936): adenylate cyclase type 6 [K08046; EC 4.6.1.1]
  ADCY7 (281603): adenylate cyclase type 7 [K08047; EC 4.6.1.1]
  ADCY8 (535017): adenylate cyclase type 8 [K08048; EC 4.6.1.1]
  ADCY9 (525482): adenylate cyclase type 9 [K08049; EC 4.6.1.1]
  ATG5 (532686): autophagy protein 5 [K08339]
  FOXO3 (535530): forkhead box protein O3 [K09408]
  CRYAB (281719): alpha-crystallin B chain [K09542]
  SIRT1 (613629): NAD-dependent protein deacetylase sirtuin-1 [K11411; EC 2.3.1.286]
  IRS1 (538598): insulin receptor substrate 1 [K16172]
  AKT1S1 (514859): proline-rich AKT1 substrate 1 [K16184]
  IRS3 (107131843): insulin receptor substrate 1 isoform X1 [K17445]
  IRS4 (514607): insulin receptor substrate 4 [K17446]
  EIF4EBP2 (782397): eukaryotic translation initiation factor 4E binding protein 2 [K18644]

The pathway described above: Longevity regulating pathway - multiple species - Bos taurus (cow)
KEGG pathway bta04213
Class: Organismal Systems > Aging

Aging is a complex process of accumulation of molecular, cellular, and organ damage, leading to loss of function and increased vulnerability to disease and death. Despite the complexity of aging, recent work has shown that dietary restriction (DR) and genetic down-regulation of nutrient-sensing pathways, namely IIS (insulin/insulin-like growth factor signalling) and TOR (target-of- rapamycin) can substantially increase healthy life span of laboratory model organisms. These nutrient signaling pathways are conserved in various organisms. In worms, flies, and mammals, DR reduces signalling through IIS/TOR pathways, deactivating the PI3K/Akt/TOR intracellular signalling cascade and consequently activating the antiaging FOXO family transcription factor(s). In yeast, the effects of DR on life- span extension are associated with reduced activities of the TOR/Sch9 and Ras/PKA pathways and require the serine-threonine kinase Rim15 and transcription factors Gis1 and Msn2/4. These transcription factors (FOXO, DAF-16, Gis1, and Msn2/4) transactivate genes involved in resistance to oxidative stress, energy metabolism, DNA damage repair, glucose metabolism, autophagy and protection of proteins by chaperones.
